One subsystem of EMBL GEMs Roseiflexus castenholzii DSM 13941, a genome-scale metabolic model of Roseiflexus castenholzii DSM 13941: 97 reactions and 83 genes.
The model file names no subsystems; reactions are grouped by the subsystem or pathway that their identifiers have in BiGG, VMH, KEGG or MetaCyc, so a group may be only a fragment of its pathway.

- 4-amino-4-deoxychorismate => 4-Aminobenzoate + H+ + Pyruvate in the cytosol. 4-aminobenzoate synthase (EC 4.1.3.38), encoded by WP_012121888.1.
- 4-Aminobenzoate + 6-hydroxymethyl-dihydropterin pyrophosphate => Dihydropteroate + Diphosphate in the cytosol. Dihydropteroate synthase (EC 2.5.1.15), no gene assigned.
- ATP + Dihydropteroate + L-Glutamate => ADP + 7,8-Dihydrofolate + H+ + Phosphate in the cytosol. Dihydrofolate synthase (EC 6.3.2.17), encoded by WP_011997629.1.
- 7,8-Dihydrofolate + H+ + NADPH <=> NADP+ + 5,6,7,8-Tetrahydrofolate in the cytosol. Dihydrofolate reductase (EC 1.5.1.3), encoded by WP_012119586.1.
- Glyceraldehyde 3-phosphate + H+ + Pyruvate => CO2 + 1-deoxy-D-xylulose 5-phosphate in the cytosol. 1-deoxy-D-xylulose 5-phosphate synthase (EC 2.2.1.7), no gene assigned.
- 1-deoxy-D-xylulose 5-phosphate + NAD+ + O-Phospho-4-hydroxy-L-threonine => CO2 + H+ + 2 H2O + NADH + Pyridoxine 5'-phosphate + Phosphate in the cytosol. Pyridoxine 5'-phosphate synthase, no gene assigned.
- O2 + Pyridoxine 5'-phosphate => Hydrogen peroxide + Pyridoxal 5'-phosphate in the cytosol. Pyridoxine 5'-phosphate oxidase (EC 1.4.3.5), encoded by WP_012119598.1 or WP_012120040.1.
- D-Alanine + Pyridoxal 5'-phosphate => Pyridoxamine 5'-phosphate + Pyruvate in the cytosol. D-alanine transaminase, encoded by WP_012119682.1.
- H2O + Pyridoxamine 5'-phosphate => Phosphate + Pyridoxamine in the cytosol. Hypothetical enyme (EC 3.1.3.74), encoded by WP_012120353.1.
- H2O + O2 + Pyridoxamine 5'-phosphate => Hydrogen peroxide + Ammonium + Pyridoxal 5'-phosphate in the cytosol. Pyridoxamine 5'-phosphate oxidase (EC 1.4.3.5), encoded by WP_012119598.1 or WP_012120040.1.
- L-Alanine + Pyridoxal 5'-phosphate => Pyridoxamine 5'-phosphate + Pyruvate in the cytosol. Alanine transaminase, encoded by WP_012119682.1.
- H2O + Pyridoxal 5'-phosphate => Phosphate + Pyridoxal in the cytosol. Pyridoxal 5-phosphate phosphatase (EC 3.1.3.74), encoded by WP_012119167.1 or WP_012120353.1.
- ATP + Pyridoxal => ADP + H+ + Pyridoxal 5'-phosphate in the cytosol. Pyridoxal kinase (EC 2.7.1.35), no gene assigned.
- H2O + Pyridoxine 5'-phosphate => Phosphate + Pyridoxine in the cytosol. Pyridoxine 5-phosphate phosphatase (EC 3.1.3.74), encoded by WP_012120353.1.
- ATP + Pyridoxine => ADP + H+ + Pyridoxine 5'-phosphate in the cytosol. Pyridoxine kinase (EC 2.7.1.35), no gene assigned.
- L-Aspartate + Ubiquinone-8 => H+ + Iminoaspartate + Ubiquinol-8 in the cytosol. L-aspartate oxidase, encoded by WP_012119541.1.
- Dihydroxyacetone phosphate + Iminoaspartate => 2 H2O + Phosphate + Quinolinate in the cytosol. Quinolinate synthase (EC 2.5.1.72), encoded by WP_012119542.1.
- 2 H+ + 5-Phospho-alpha-D-ribose 1-diphosphate + Quinolinate => CO2 + Nicotinate D-ribonucleotide + Diphosphate in the cytosol. Nicotinate-nucleotide diphosphorylase (carboxylating) (EC 2.4.2.19), encoded by WP_012119543.1.
- L-Aspartate + Menaquinone 8 => H+ + Iminoaspartate + Menaquinol 8 in the cytosol. L-aspartate oxidase, encoded by WP_012119541.1.
- L-Aspartate + Fumarate => H+ + Iminoaspartate + Succinate in the cytosol. L-aspartate oxidase (EC 1.5.99), encoded by WP_012119541.1.
- L-Aspartate + O2 => H+ + Hydrogen peroxide + Iminoaspartate in the cytosol. L-aspartate oxidase (EC 1.4.3.16), encoded by WP_012119541.1.
- GTP + H2O => Cyclic pyranopterin monophosphate + Diphosphate in the cytosol. Cyclic pyranopterin monophosphate synthase (EC 4.1.99.18), no gene assigned.
- Cyclic pyranopterin monophosphate + Cu2+ + 2 MoaD Protein with thiocarboxylate => 5 H+ + 2 MoaD Protein with carboxylate + Molybdopterin in the cytosol. Molybdopterin synthase, no gene assigned.
- ATP + H+ + MoaD Protein with carboxylate => MoaD Protein with bound AMP + Diphosphate in the cytosol. Molybdopterin synthase sulfurylase, no gene assigned.
- IscS with bound sulfur + MoaD Protein with bound AMP + NADH => AMP + IscS sulfur acceptor protein + MoaD Protein with thiocarboxylate + NAD+ in the cytosol. MoaD sulfuration (nadh, assumed), no gene assigned.
- L-Cysteine + IscS sulfur acceptor protein => L-Alanine + IscS with bound sulfur in the cytosol. ISC Cysteine desulfuration, encoded by WP_012122710.1.
- ATP + H+ + Molybdopterin => Adenylated molybdopterin + Diphosphate in the cytosol. Molybdopterin adenylyltransferase (EC 2.7.7.75), encoded by WP_012121707.1.
- Molybdenum cofactor + Adenylated molybdopterin => AMP + Bis-molybdenum cofactor + Cu2+ in the cytosol. Bis-molybdenum cofactor synthase, encoded by WP_012119235.1.
- Bis-molybdenum cofactor + GTP + H+ => Bis-molybdopterin mono-guanine dinucleotide + Diphosphate in the cytosol. Bis-molybdopterin guanine dinucleotide synthase (single GDP), encoded by WP_011997797.1.
- Bis-molybdopterin mono-guanine dinucleotide + GTP + H+ => Bis-molybdopterin guanine dinucleotide + Diphosphate in the cytosol. Bis-molybdopterin guanine dinucleotide synthase, encoded by WP_011997797.1.
- 2 H+ + Molybdate + Adenylated molybdopterin => AMP + Cu2+ + H2O + Molybdenum cofactor in the cytosol. Molybdenum cofactor synthase, encoded by WP_012119235.1.
- D-Erythrose 4-phosphate + H2O + NAD+ <=> 4-Phospho-D-erythronate + 2 H+ + NADH in the cytosol. Erythrose 4-phosphate dehydrogenase (EC 1.2.1.72), encoded by WP_012121758.1.
- 4-Phospho-D-erythronate + NAD+ <=> H+ + NADH + 2-Oxo-3-hydroxy-4-phosphobutanoate in the cytosol. Erythronate 4-phosphate (4per) dehydrogenase (EC 1.1.1.290), encoded by WP_011997800.1.
- L-Glutamate + 2-Oxo-3-hydroxy-4-phosphobutanoate <=> 2-Oxoglutarate + O-Phospho-4-hydroxy-L-threonine in the cytosol. O-Phospho-4-hydroxy-L-threonine:2-oxoglutarate aminotransferase (EC 2.6.1.52), encoded by WP_012121837.1.
- FAD + H+ + NADH => FADH2 + NAD+ in the cytosol. FAD reductase (EC 1.5.1.45), encoded by WP_012122638.1.
- ATP + GDP => AMP + H+ + Guanosine 3',5'-bis(diphosphate) in the cytosol. GDP diphosphokinase (EC 2.7.6.5), encoded by WP_012119746.1.
- H2O + Guanosine 3',5'-bis(diphosphate) => GDP + Diphosphate in the cytosol. Guanosine-3',5'-bis(diphosphate) 3'-diphosphatase (EC 3.1.7.2), no gene assigned.
- Reduced glutathione + H2O => Cys-Gly + L-Glutamate in the periplasm. Glutathione hydralase (periplasmic) (EC 3.4.19, 3.4.19.13), encoded by WP_012119971.1.
- GTP + H2O => 2-Amino-4-hydroxy-6-(erythro-1,2,3-trihydroxypropyl)dihydropteridine triphosphate + Formate + H+ in the cytosol. GTP cyclohydrolase I (EC 3.5.4.16), encoded by WP_011997838.1.
- 2-Amino-4-hydroxy-6-(erythro-1,2,3-trihydroxypropyl)dihydropteridine triphosphate + H2O => Dihydroneopterin monophosphate + H+ + Diphosphate in the cytosol. Dihydroneopterin triphosphate pyrophosphatase (EC 3.6.1.67), encoded by WP_012119231.1 or WP_012120749.1 or WP_012120972.1.
- Dihydroneopterin monophosphate + H2O => Dihydroneopterin + Phosphate in the cytosol. Dihydroneopterin monophosphate dephosphorylase (EC 3.6.1.-), encoded by WP_012120091.1 or WP_012120749.1 or WP_012120972.1.
- Dihydroneopterin <=> 6-hydroxymethyl dihydropterin + Glycolaldehyde in the cytosol. Dihydroneopterin aldolase reversible (EC 4.1.2.25), encoded by WP_011997951.1.
- 6-hydroxymethyl dihydropterin + ATP => 6-hydroxymethyl-dihydropterin pyrophosphate + AMP + H+ in the cytosol. 6-hydroxymethyl-dihydropterin pyrophosphokinase (EC 2.7.6.3), encoded by WP_012120935.1.
- ATP + GTP => AMP + Guanosine 3'-diphosphate 5'-triphosphate + H+ in the cytosol. GTP diphosphokinase (EC 2.7.6.5), encoded by WP_012119515.1 or WP_012119746.1.
- Guanosine 3'-diphosphate 5'-triphosphate + H2O => GTP + Diphosphate in the cytosol. Guanosine 3'-diphosphate 5'-triphosphate 3'-diphosphatase (EC 3.1.7.2), no gene assigned.
- 4-Methyl-5-(2-hydroxyethyl)-thiazole + ATP => 4-Methyl-5-(2-phosphoethyl)-thiazole + ADP + H+ in the cytosol. Hydroxyethylthiazole kinase (EC 2.7.1.50), encoded by WP_012122575.1.
- 2-Methyl-4-amino-5-hydroxymethylpyrimidine diphosphate + 4-Methyl-5-(2-phosphoethyl)-thiazole + H+ => Diphosphate + Thiamin monophosphate in the cytosol. Thiamine-phosphate diphosphorylase (EC 2.5.1.3), encoded by WP_012122574.1 or WP_012122579.1.
- ATP + Thiamin monophosphate => ADP + Thiamine diphosphate in the cytosol. Thiamine-phosphate kinase (EC 2.7.4.16), no gene assigned.
- H2O + Thiamine diphosphate => H+ + Phosphate + Thiamin monophosphate in the cytosol. Thiamin pyrophosphatase (EC 3.6.1.15), encoded by WP_085979108.1.
- 4-Amino-5-hydroxymethyl-2-methylpyrimidine + ATP => 4-Amino-2-methyl-5-phosphomethylpyrimidine + ADP + H+ in the cytosol. Hydroxymethylpyrimidine kinase (ATP) (EC 2.7.1.49), encoded by WP_012122579.1 or WP_012122853.1.
- 4-Amino-2-methyl-5-phosphomethylpyrimidine + ATP => 2-Methyl-4-amino-5-hydroxymethylpyrimidine diphosphate + ADP in the cytosol. Phosphomethylpyrimidine kinase (EC 2.7.4.7), encoded by WP_012122579.1.
- 2-Methyl-4-amino-5-hydroxymethylpyrimidine diphosphate + H2O => 4-Amino-2-methyl-5-phosphomethylpyrimidine + H+ + Phosphate in the cytosol. 2-Methyl-4-amino-5-hydroxymethylpyrimidine diphosphatase, encoded by WP_085979108.1.
- Chorismate <=> Isochorismate in the cytosol. Isochorismate synthase (EC 5.4.4.2), encoded by WP_012122664.1.
- Isopentenyl diphosphate <=> Dimethylallyl diphosphate in the cytosol. Isopentenyl-diphosphate D-isomerase (EC 5.3.3.2), encoded by WP_012120722.1.
- Dimethylallyl diphosphate + Isopentenyl diphosphate => Geranyl diphosphate + Diphosphate in the cytosol. Dimethylallyltranstransferase (EC 2.5.1.1), encoded by WP_012119813.1 or WP_012120830.1.
- Geranyl diphosphate + Isopentenyl diphosphate => Farnesyl diphosphate + Diphosphate in the cytosol. Geranyltranstransferase (EC 2.5.1.10), encoded by WP_012120270.1 or WP_012120830.1.
- Farnesyl diphosphate + H2O + Protoheme => Heme O + Diphosphate in the cytosol. Heme O synthase (EC 2.5.1.-), encoded by WP_012122751.1.
- Farnesyl diphosphate + 5 Isopentenyl diphosphate => All-trans-Octaprenyl diphosphate + 5 Diphosphate in the cytosol. Octaprenyl pyrophosphate synthase (EC 2.5.1.90), encoded by WP_011997928.1 or WP_012120830.1.
- 1,4-Dihydroxy-2-naphthoate + All-trans-Octaprenyl diphosphate => 2-Demethylmenaquinone 8 + CO2 + H+ + Diphosphate in the cytosol. 1,4-dihydroxy-2-naphthoate octaprenyltransferase, encoded by WP_012120594.1.
- 1,4-Dihydroxy-2-naphthoate + H+ + All-trans-Octaprenyl diphosphate => 2-Demethylmenaquinol 8 + CO2 + Diphosphate in the cytosol. 1,4-dihydroxy-2-naphthoate octaprenyltransferase (EC 2.5.1.74), encoded by WP_012120594.1.
- 2-Demethylmenaquinol 8 + S-Adenosyl-L-methionine => S-Adenosyl-L-homocysteine + H+ + Menaquinol 8 in the cytosol. S-adenosylmethione:2-demthylmenaquinole methyltransferase (menaquinone 8) (EC 2.1.1.163), encoded by WP_011997573.1 or WP_012119822.1 or WP_012120819.1 or WP_012121667.1.
- Farnesyl diphosphate + 8 Isopentenyl diphosphate => 8 Diphosphate + Undecaprenyl diphosphate in the cytosol. Undecaprenyl diphosphate synthase (EC 2.5.1, 2.5.1.31, 2.5.1.), encoded by WP_012122385.1.
- 3-Methyl-2-oxobutanoate + H2O + 5,10-Methylenetetrahydrofolate => 2-Dehydropantoate + 5,6,7,8-Tetrahydrofolate in the cytosol. 3-methyl-2-oxobutanoate hydroxymethyltransferase (EC 2.1.2.11), encoded by WP_011997870.1.
- 2-Dehydropantoate + H+ + NADPH => NADP+ + (R)-Pantoate in the cytosol. 2-dehydropantoate 2-reductase (EC 1.1.1.169), encoded by WP_012119404.1 or WP_012120076.1.
- Beta-Alanine + ATP + (R)-Pantoate => AMP + H+ + (R)-Pantothenate + Diphosphate in the cytosol. Pantothenate synthase (EC 6.3.2.1), encoded by WP_011997869.1 or WP_012119408.1.
- ATP + (R)-Pantothenate => D-4'-Phosphopantothenate + ADP + H+ in the cytosol. Pantothenate kinase (EC 2.7.1.33), encoded by WP_012119823.1.
- D-4'-Phosphopantothenate + CTP + L-Cysteine => N-((R)-4-Phosphopantothenoyl)-L-cysteine + CMP + H+ + Diphosphate in the cytosol. Phosphopantothenate-cysteine ligase (EC 6.3.2.5), encoded by WP_012121886.1.
- N-((R)-4-Phosphopantothenoyl)-L-cysteine + H+ => CO2 + Pantetheine 4'-phosphate in the cytosol. Phosphopantothenoylcysteine decarboxylase (EC 4.1.1.36), encoded by WP_012121886.1.
- ATP + H+ + Pantetheine 4'-phosphate => Dephospho-CoA + Diphosphate in the cytosol. Pantetheine-phosphate adenylyltransferase (EC 2.7.7.3), encoded by WP_012120324.1.
- ATP + Dephospho-CoA => ADP + CoA + H+ in the cytosol. Dephospho-CoA kinase (EC 2.7.1.24), encoded by WP_012122632.1.
- H2O + NAD+ => AMP + 2 H+ + NMN in the cytosol. NAD diphosphatase (EC 3.6.1.9), encoded by WP_012119423.1 or WP_012120136.1.
- ATP + H+ + NMN => NAD+ + Diphosphate in the cytosol. Nicotinamide-nucleotide adenylyltransferase (EC 2.7.7.18), encoded by WP_012120017.1.
- ATP + NAD+ => ADP + H+ + NADP+ in the cytosol. NAD kinase (EC 2.7.1.23), encoded by WP_012119476.1.
- ATP + Deamino-NAD+ + Ammonium => AMP + H+ + NAD+ + Diphosphate in the cytosol. NAD synthase (nh3) (EC 6.3.1.5), encoded by WP_011998021.1.
- H2O + NMN => Phosphate + N Ribosylnicotinamide C11H15N2O5 in the extracellular space. Nmn hydrolysis (EC 3.1.3.5), encoded by WP_011997837.1.
- H2O + Nicotinamide => Nicotinate + Ammonium in the cytosol. Nicotinamidase (EC 3.5.1.19), encoded by WP_011997924.1.
- ATP + Riboflavin => ADP + FMN + H+ in the cytosol. Riboflavin kinase (EC 2.7.1.26), encoded by WP_012119399.1 or WP_012119656.1.
- ATP + FMN + H+ => FAD + Diphosphate in the cytosol. FMN adenylyltransferase (EC 2.7.7.2), encoded by WP_012119656.1.
- 2-Succinyl-6-hydroxy-2,4-cyclohexadiene-1-carboxylate => H2O + O-Succinylbenzoate in the cytosol. O-succinylbenzoate-CoA synthase (EC 4.2.1.113), encoded by WP_012120942.1.
- ATP + CoA + O-Succinylbenzoate => AMP + Diphosphate + O-Succinylbenzoyl-CoA in the cytosol. O-succinylbenzoate-CoA ligase (EC 6.2.1.26), encoded by WP_012122667.1.
- H+ + O-Succinylbenzoyl-CoA => 1,4-dihydroxy-2-napthoyl-CoA + H2O in the cytosol. 1,4-dihydroxy-2-napthoyl-CoA synthase, encoded by WP_012122666.1.
- 1,4-dihydroxy-2-napthoyl-CoA + H2O => CoA + 1,4-Dihydroxy-2-naphthoate + H+ in the cytosol. 1,4-dihydroxy-2-napthoyl-CoA thioesterase, encoded by WP_011997548.1.
- O-Succinylbenzoyl-CoA => CoA + 1,4-Dihydroxy-2-naphthoate in the cytosol. Naphthoate synthase (EC 4.1.3.36), encoded by WP_012122666.1.
- Coproporphyrinogen III + 2 H+ + O2 => 2 CO2 + 2 H2O + Protoporphyrinogen IX in the cytosol. Coproporphyrinogen oxidase (O2 required) (EC 1.3.3.3), encoded by WP_012121781.1.
- 1.5 O2 + Protoporphyrinogen IX => 3 H2O + Protoporphyrin in the cytosol. Protoporphyrinogen oxidase (aerobic) (EC 1.3.3.4), encoded by WP_011997969.1 or WP_012119908.1 or WP_012120536.1 or WP_012120996.1.
- Fe2+ + Protoporphyrin => 2 H+ + Protoheme in the cytosol. Ferrochelatase (EC 4.99.1.1), no gene assigned.
- 3 Fumarate + Protoporphyrinogen IX => Protoporphyrin + 3 Succinate in the cytosol. Protoporphyrinogen oxidase (anaerobic) (EC 1.3.3.4), encoded by WP_012120996.1.
- L-Glutamate 1-semialdehyde <=> 5-Amino-4-oxopentanoate in the cytosol. Glutamate-1-semialdehyde aminotransferase (EC 5.4.3.8), encoded by WP_012120545.1 or WP_012121125.1 or WP_012122303.1.
- 2 5-Amino-4-oxopentanoate => H+ + 2 H2O + Porphobilinogen in the cytosol. Porphobilinogen synthase (EC 4.2.1.24), encoded by WP_012120544.1.
- H2O + 4 Porphobilinogen => Hydroxymethylbilane + 4 Ammonium in the cytosol. Hydroxymethylbilane synthase (EC 4.3.1.8), encoded by WP_012120542.1.
- Hydroxymethylbilane => H2O + Uroporphyrinogen III in the cytosol. Uroporphyrinogen-III synthase (EC 4.2.1.75), encoded by WP_041330161.1.
- 2 S-Adenosyl-L-methionine + Uroporphyrinogen III => 2 S-Adenosyl-L-homocysteine + Dihydrosirohydrochlorin + H+ in the cytosol. Uroporphyrinogen methyltransferase (EC 2.1.1.107), encoded by WP_041330161.1.
- Dihydrosirohydrochlorin + NAD+ => H+ + NADH + Sirohydrochlorin in the cytosol. Sirohydrochlorin dehydrogenase (NAD) (EC 1.3.1.76), encoded by WP_041330161.1.
- Fe2+ + Sirohydrochlorin => 3 H+ + Siroheme in the cytosol. Sirohydrochlorin ferrochelatase (EC 4.99.1.4), encoded by WP_041330161.1.
- 4 H+ + Uroporphyrinogen III => 4 CO2 + Coproporphyrinogen III in the cytosol. Uroporphyrinogen decarboxylase (uroporphyrinogen III) (EC 4.1.1.37), encoded by WP_012120540.1.
- L-Glutamyl-tRNA(Glu) + H+ + NADPH => L-Glutamate 1-semialdehyde + NADP+ + TRNA (Glu) in the cytosol. Glutamyl-tRNA reductase (EC 1.2.1.70), encoded by WP_012120538.1.
- ATP + L-Glutamate + TRNA (Glu) => AMP + L-Glutamyl-tRNA(Glu) + Diphosphate in the cytosol. Glutamyl-tRNA synthetase (EC 6.1.1.24), encoded by WP_012120827.1.

Subsystem: Cofactor and Prosthetic Group Biosynthesis